MapMan bin: RNA biosynthesis > RNA polymerase I-dependent transcription > basal transcription factor (TFIa/RRN3)
Species: Petunia axillaris
Database: MapMan bin assignment (PLAZA 5.0)
Identifier: 15.2.1
Parent bin: RNA biosynthesis > RNA polymerase I-dependent transcription

Genes assigned to this bin (3):
- Peaxi162Scf00344g01722
- Peaxi162Scf00015g00939
- Peaxi162Scf00677g00114
